Predicted complex ACAA1-AGPS-PEX13-PEX39 and others
Organism: Homo sapiens
Complex Portal accession: CPX-25661

Components:
- AGPS (Alkyldihydroxyacetonephosphate synthase, peroxisomal, UniProt O00116)
- PEX7 (Peroxisomal targeting signal 2 receptor, UniProt O00628)
- ACAA1 (3-ketoacyl-CoA thiolase, peroxisomal, UniProt P09110)
- PEX39 (Peroxisomal biogenesis factor 39, UniProt Q5I0X4)
- PEX13 (Peroxisomal membrane protein PEX13, UniProt Q92968)

hu.MAP: huMAP3_11110.1
Evidence: machine learning method evidence used in automatic assertion (ECO:0008004)